Purine salvage in Staphylococcus haemolyticus JCSC1435

Genome GCF_000009865.1 (Bacilli); 3 of 5 orthologous groups present.

- DeoD, Purine-nucleoside phosphorylase (COG0813; EC 2.4.2.1): SH_RS04230 (WP_011275207.1, 236 aa)
- Apt, Adenine/guanine phosphoribosyltransferases (COG0503; EC 2.4.2.7): SH_RS06275 (WP_011275584.1, 172 aa), SH_RS12180 (WP_011276765.1, 274 aa), SH_RS12525 (WP_011276831.1, 193 aa)
- HptA, Hypoxanthine-guanine phosphoribosyltransferase (COG0634; EC 2.4.2.8): SH_RS12110 (WP_011276752.1, 179 aa)
Not found in this genome: XapA (COG0005), Hpt1 (COG2236)
